A KEGG organism pathway
Organism: Neisseria zalophi (Prokaryotes > Bacteria > Betaproteobacteria > Neisseria)
Genes are placed on KEGG's reference pathway by orthology. The organism may not use every step.
Only part of this genome's gene assignments is listed here.

[Reactions]
  L-Tyrosine <=> 3-(4-Hydroxyphenyl)pyruvate. L-Tyrosine + 2-Oxoglutarate <=> 3-(4-Hydroxyphenyl)pyruvate + L-Glutamate (R00734, EC 2.6.1.1, 2.6.1.57, 2.6.1.9). Catalysed by aspartate aminotransferase: D0T92_08030; histidinol-phosphate aminotransferase: D0T92_05300; aromatic-amino-acid transaminase: D0T92_07055.
  Prephenate => 3-(4-Hydroxyphenyl)pyruvate. Prephenate + NAD+ <=> 3-(4-Hydroxyphenyl)pyruvate + CO2 + NADH + H+ (R01728, EC 1.3.1.12). Catalysed by prephenate dehydrogenase: D0T92_03520.

This pathway is Novobiocin biosynthesis - Neisseria zalophi.
KEGG pathway nzl00401
Class: Metabolism > Biosynthesis of other secondary metabolites
